Organism: Elaeis guineensis
Source: MapMan bin assignment (PLAZA 5.0)

Genes assigned to this bin (1):
- p5.00_sc00229_p0024

MapMan bin: Protein biosynthesis > organelle machinery > plastidial ribosome > plastidial ribosome-associated proteins > ribosome biogenesis factor (RsgA)
Identifier: 17.7.2.3.4
Parent bin: Protein biosynthesis > organelle machinery > plastidial ribosome > plastidial ribosome-associated proteins
